2740517.4 (emmamglass/ProbioticsAndWomensHealth): Steroid hormone biosynthesis
Organism: Pseudomonas urethralis
13 reactions and 5 genes.
The model file names no subsystems; reactions are grouped by the subsystem or pathway that their identifiers have in BiGG, VMH, KEGG or MetaCyc, so a group may be only a fragment of its pathway.
Gene identifiers with a prefix, such as vir:X953_15095, appear to be sequence matches in KEGG and can belong to other species.

reaction | equation | compartment | EC | gene rule | PMID
rxn02798_c: Estrone 3-sulfate sulfohydrolase | Estrone 3-sulfate + H2O -> Estrone + Sulfate + H+ | cytosol | 3.1.6.1, 3.1.6.2 | vir:X953_15095 or pcay:FRD00_07775 or pjd:Pjdr2_3275 | -
rxn03317_c: 11-Deoxycortisol delta5-delat4-isomerase | Cortodoxone + NADH + H+ <-> 17alpha,21-Dihydroxypregnenolone + NAD | cytosol | 1.1.1.145, 5.3.3.1 | dia:Dtpsy_2390 | -
rxn01337_c: 3Beta-Hydroxyandrost-5-En-17-One:Nad+ 3-Oxidoreductase/Delta5-Delta-4 Isomerase | DHA + NAD <-> Androstenedione + NADH + H+ | cytosol | 1.1.1.145, 5.3.3.1 | dia:Dtpsy_2390 | -
rxn01809_c: Testosterone delta5-delat4-isomerase | Testosterone + NADH + H+ <-> Androstenediol + NAD | cytosol | 1.1.1.145, 5.3.3.1 | dia:Dtpsy_2390 | -
rxn03198_c: 16alpha-Hydroxyandrost-4-ene-3,17-dione delta5-delat4-isomerase | 4-Androsten-16alpha-ol-3,17-dione + NADH + H+ <-> 16alpha-Hydroxydehydroepiandrosterone + NAD | cytosol | 1.1.1.145, 5.3.3.1 | dia:Dtpsy_2390 | -
rxn01586_c: Pregnenolone:NAD+ 3-oxidoreductase | Pregnenolone + NAD <-> Progesterone + NADH + H+ | cytosol | 1.1.1.145, 5.3.3.1 | dia:Dtpsy_2390 | -
rxn02038_c: Cortisol delta5-delat4-isomerase | Cortisol + NADH + H+ <-> 11beta,17alpha,21-Trihydroxypregnenolone + NAD | cytosol | 1.1.1.145, 5.3.3.1 | dia:Dtpsy_2390 | -
rxn02905_c: 21-Hydroxypregnenolone:NAD+ 3-oxidoreductase | 21-Hydroxypregnenolone + NAD <-> DOC + NADH + H+ | cytosol | 1.1.1.145, 5.3.3.1 | dia:Dtpsy_2390 | -
rxn02385_c: 17alpha-Hydroxypregnenolone:NAD+ 3-oxidoreductase | 17alpha-Hydroxypregnenolone + NAD <-> 17alpha-Hydroxyprogesterone + NADH + H+ | cytosol | 1.1.1.145, 5.3.3.1 | dia:Dtpsy_2390 | -
rxn03304_c: Cortol:NAD+ oxidoreductase | Cortol + NAD <-> Urocortisol + NADH + H+ | cytosol | 1.1.1.53 | auh:AWM75_00685 | -
rxn03301_c: Cortolone:NAD+ oxidoreductase | Cortolone + NAD <-> Urocortisone + NADH + H+ | cytosol | 1.1.1.53 | auh:AWM75_00685 | -
rxn03313_c: 3Alpha,20Alpha,21-Trihydroxy-5Beta-Pregnane-11-One:Nad+ Oxidoreductase | 3alpha,20alpha,21-Trihydroxy-5beta-pregnane-11-one + NAD <-> 5beta-Pregnane-3alpha,21-diol-11,20-dione + NADH + H+ | cytosol | 1.1.1.53 | auh:AWM75_00685 | -
rxn03316_c: Pregnanediol:NAD+ oxidoreductase | Diol + NAD <-> 3alpha-Hydroxy-5beta-pregnane-20-one + NADH + H+ | cytosol | 1.1.1.53 | auh:AWM75_00685 | -

Genes: vir:X953_15095, pcay:FRD00_07775, pjd:Pjdr2_3275, dia:Dtpsy_2390, auh:AWM75_00685